Bacterial chemotaxis - Olivibacter sp. LS-1
KEGG pathway oli02030
Organism: Olivibacter sp. LS-1 (Prokaryotes > Bacteria > Bacteroidota > Olivibacter)
Derived from the reference map by orthology, which does not show that the pathway is active here.
Class: Cellular Processes > Cell motility

Chemotaxis is the process by which cells sense chemical gradients in their environment and then move towards more favorable conditions. In chemotaxis, events at the receptors control autophosphorylation of the CheA histidine kinase, and the phosphohistidine is the substrate for the response regulator CheY, which catalyzes the transfer of the phosphoryl group to a conserved aspartate. The resulting CheY-P can interact with the switch mechanism in the motor. This interaction causes a change in behavior, such as in direction or speed of rotation of flagella.

[Interactions and regulation (reference wiring, genes placed by orthology)]
* D-Ribose activates FKG96_10455 [rbsB].

[Genes]
* FKG96_10455: D-ribose ABC transporter substrate-binding protein [K10439]
* FKG96_07355: chemotaxis protein CheB [K03412; EC 3.1.1.61, 3.5.1.44]
* FKG96_12020: chemotaxis protein CheB [K03412; EC 3.1.1.61, 3.5.1.44]
* FKG96_07825: PAS domain-containing protein [K13924; EC 2.1.1.80, 3.1.1.61]
* FKG96_02535: protein-glutamate O-methyltransferase CheR [K00575; EC 2.1.1.80]
